A KEGG organism pathway
Organism: Rahnella victoriana (Prokaryotes > Bacteria > Enterobacteria > Rahnella)
Derived from the reference map by orthology, which does not show that the pathway is active here.

Reactions:
  5-Carboxy-2-pentenoyl-CoA => (3S)-3-Hydroxyadipyl-CoA. 5-Carboxy-2-pentenoyl-CoA + H2O <=> (3S)-3-Hydroxyadipyl-CoA (R06942, EC 4.2.1.17). Catalysed by 3-hydroxyacyl-CoA dehydrogenase / enoyl-CoA hydratase / 3-hydroxybutyryl-CoA epimerase: fadJ (J9880_13860); 3-hydroxyacyl-CoA dehydrogenase / enoyl-CoA hydratase / 3-hydroxybutyryl-CoA epimerase / enoyl-CoA isomerase: fadB (J9880_06270).
  (3S)-3-Hydroxyadipyl-CoA => 3-Oxoadipyl-CoA. (3S)-3-Hydroxyadipyl-CoA + NAD+ <=> 3-Oxoadipyl-CoA + NADH + H+ (R06941, EC 1.1.1.35). Catalysed by 3-hydroxyacyl-CoA dehydrogenase / enoyl-CoA hydratase / 3-hydroxybutyryl-CoA epimerase: fadJ; 3-hydroxyacyl-CoA dehydrogenase / enoyl-CoA hydratase / 3-hydroxybutyryl-CoA epimerase / enoyl-CoA isomerase: fadB.
  Cyclohexyl isocyanide => N-Cyclohexylformamide. N-Cyclohexylformamide <=> Cyclohexyl isocyanide + H2O (R05771, EC 4.2.1.103). Catalysed by cyclohexyl-isocyanide hydratase: J9880_24115.

This pathway is Caprolactam degradation - Rahnella victoriana.
KEGG pathway rvc00930
Class: Metabolism > Xenobiotics biodegradation and metabolism
